A KEGG organism pathway
Organism: Rickettsia monacensis (Prokaryotes > Bacteria > Alphaproteobacteria > Rickettsia)
Genes are placed on KEGG's reference pathway by orthology. The organism may not use every step.

## Genes
* rpsA (RMONA_05770): 30S ribosomal protein S1 [K02945]
* rpsB (RMONA_02355): 30S ribosomal protein S2 [K02967]
* rpsC (RMONA_08190): 30S ribosomal protein S3 [K02982]
* rpsD (RMONA_07510): 30S ribosomal protein S4 [K02986]
* rpsE (RMONA_08135): 30S ribosomal protein S5 [K02988]
* rpsF (RMONA_02110): 30S ribosomal protein S6 [K02990]
* rpsG (RMONA_02945): 30S ribosomal protein S7 [K02992]
* rpsH (RMONA_08150): 30S ribosomal protein S8 [K02994]
* rpsI (RMONA_03875): 30S ribosomal protein S9 [K02996]
* rpsJ (RMONA_08225): 30S ribosomal protein S10 [K02946]
* rpsK (RMONA_08105): 30S ribosomal protein S11 [K02948]
* rpsL (RMONA_02940): 30S ribosomal protein S12 [K02950]
* rpsM (RMONA_08110): 30S ribosomal protein S13 [K02952]
* rpsN (RMONA_08155): 30S ribosomal protein S14 [K02954]
* rpsO (RMONA_06785): 30S ribosomal protein S15 [K02956]
* rpsP (RMONA_02690): 30S ribosomal protein S16 [K02959]
* rpsQ (RMONA_08175): 30S ribosomal protein S17 [K02961]
* rpsR (RMONA_02105): 30S ribosomal protein S18 [K02963]
* rpsS (RMONA_08200): 30S ribosomal protein S19 [K02965]
* rpsT (RMONA_08090): 30S ribosomal protein S20 [K02968]
* rpsU (RMONA_04535): 30S ribosomal protein S21 [K02970]
* rplA (RMONA_02975): 50S ribosomal protein L1 [K02863]
* rplB (RMONA_08205): 50S ribosomal protein L2 [K02886]
* rplC (RMONA_08220): 50S ribosomal protein L3 [K02906]
* rplD (RMONA_08215): 50S ribosomal protein L4 [K02926]
* rplE (RMONA_08160): 50S ribosomal protein L5 [K02931]
* rplF (RMONA_08145): 50S ribosomal protein L6 [K02933]
* rplL (RMONA_02985): 50S ribosomal protein L7/L12 [K02935]
* rplI (RMONA_02100): 50S ribosomal protein L9 [K02939]
* rplJ (RMONA_02980): 50S ribosomal protein L10 [K02864]
* rplK (RMONA_02970): 50S ribosomal protein L11 [K02867]
* rplM (RMONA_03870): 50S ribosomal protein L13 [K02871]
* rplN (RMONA_08170): 50S ribosomal protein L14 [K02874]
* rplO (RMONA_08125): 50S ribosomal protein L15 [K02876]
* rplP (RMONA_08185): 50S ribosomal protein L16 [K02878]
* rplQ (RMONA_08095): 50S ribosomal protein L17 [K02879]
* rplR (RMONA_08140): 50S ribosomal protein L18 [K02881]
* rplS (RMONA_01655): 50S ribosomal protein L19 [K02884]
* rplT (RMONA_07860): 50S ribosomal protein L20 [K02887]
* rplU (RMONA_03120): 50S ribosomal protein L21 [K02888]
* rplV (RMONA_08195): 50S ribosomal protein L22 [K02890]
* rplW (RMONA_08210): 50S ribosomal protein L23 [K02892]
* rplX (RMONA_08165): 50S ribosomal protein L24 [K02895]
* rplY (RMONA_07840): 50S ribosomal protein L25 [K02897]
* rpmA (RMONA_03115): 50S ribosomal protein L27 [K02899]
* rpmB (RMONA_01490): 50S ribosomal protein L28 [K02902]
* rpmC (RMONA_08180): 50S ribosomal protein L29 [K02904]
* rpmD (RMONA_08130): 50S ribosomal protein L30 [K02907]
* rpmE (RMONA_01495): 50S ribosomal protein L31 [K02909]
* rpmF (RMONA_00510): 50S ribosomal protein L32 [K02911]
* rpmG (RMONA_02685): 50S ribosomal protein L33 [K02913]
* rpmH (RMONA_07865): 50S ribosomal protein L34 [K02914]
* rpmI (RMONA_07855): 50S ribosomal protein L35 [K02916]
* ykgO (RMONA_04885): 50S ribosomal protein L36 2 [K02919]
* RMONA_07935: 16S ribosomal RNA [K01977]
* RMONA_00380: 23S ribosomal RNA [K01980]
* RMONA_00375: 5S ribosomal RNA [K01985]

The pathway described above: Ribosome - Rickettsia monacensis
KEGG pathway rmc03010
Class: Genetic Information Processing > Translation
